Cyanoamino acid metabolism - Capilliphycus salinus
KEGG pathway csau00460
Organism: Capilliphycus salinus (Prokaryotes > Bacteria > Cyanobacteriota > Capilliphycus)
Genes are placed on KEGG's reference pathway by orthology. The organism may not use every step.
Only part of this genome's gene assignments is listed here.
Class: Metabolism > Metabolism of other amino acids

[Reactions]
- L-Asparagine => L-Aspartate. L-Asparagine + H2O <=> L-Aspartate + Ammonia (R00485, EC 3.5.1.1). Catalysed by L-asparaginase / beta-aspartyl-peptidase: ACL6C3_04045.
- Glycine <=> L-Serine. 5,10-Methylenetetrahydrofolate + Glycine + H2O <=> Tetrahydrofolate + L-Serine (R00945, EC 2.1.2.1). Catalysed by glycine hydroxymethyltransferase: glyA (ACL6C3_09630).
